D-ribose degradation in Brevundimonas basaltis

Class: Carbohydrate metabolism. Proteins placed by automatic annotation (unreviewed entries).

Sub-pathway: D-ribose 5-phosphate from beta-D-ribopyranose
Step 2 of 2: ribokinase (EC 2.7.1.15). Genes: rbsK (HNQ67_002274, A0A7W8I1A3)
  D-ribose + ATP = D-ribose 5-phosphate + ADP + H(+) [RHEA:13697]
